Organism: Homo sapiens
Category: Drug Action

Summary
Efinaconazole is an antifungal agent used to treat onychomycosis, a fungal infection of the nail. Efinaconazole inhibits lanosterol 14-alpha demethylase in the endoplasmic reticulum of fungal cells. Lanosterol 14-alpha demethylase is the enzyme that catalyzes the synthesis of 4,4'-dimethyl cholesta-8,14,24-triene-3-beta-ol from lanosterol. With this enzyme inhibited ergosterol synthesis cannot occur which causes a significant low concentration of ergosterol in the fungal cell. Ergosterol is essential in maintaining membrane integrity in fungi. Without ergosterol, the fungus cell cannot synthesize membranes thereby increasing fluidity and preventing growth of new cells. This leads to cell lysis which causes it to collapse and die.

Proteins
Lanosterol 14-alpha demethylase (CYP51A1, Q16850)

Compounds and other labels in the diagram
4,4-Dimethylcholesta-8,14,24-trienol; Ergosterol; Formic acid; Hydrogen Ion; Lanosterol; NADP; NADPH; Oxygen; Water

Reactions among these elements
1. Lanosterol + 3 Oxygen + 3 NADPH => 4,4-Dimethylcholesta-8,14,24-trienol + Formic acid + 3 NADP + 4 Water; enzyme: Lanosterol 14-alpha demethylase (CYP51A1)

References
PMID 29126136

Pathway: Efinaconazole Action Pathway (SMP0125813)